Organism: Formosa agariphila KMM 3901. Proteins placed by automatic annotation (unreviewed entries).

Sub-pathway: L-cysteine from L-serine
Step 2 of 2: cysteine synthase (EC 2.5.1.47). Genes: BN863_3590 (T2KI18)
  O-acetyl-L-serine + hydrogen sulfide = L-cysteine + acetate [RHEA:14829]

Pathway: L-cysteine biosynthesis (amino-acid biosynthesis) in Formosa agariphila KMM 3901.
